# Efferocytosis - Entamoeba histolytica
KEGG pathway ehi04148
Organism: Entamoeba histolytica (Eukaryotes > Protists > Amoebozoa > Entamoeba)
The steps and any description are KEGG's general ones. This genome's genes are matched to them by orthology.
Class: Cellular Processes > Transport and catabolism

Interactions and regulation (reference wiring, genes placed by orthology)
309.t00009/75.t00023 binds 597.t00003.
309.t00009/75.t00023 changes state to Phosphatidylserine.
183.t00006 group (183.t00006, 4.t00016, 101.t00013, 107.t00002) inhibits 46.t00053.
1.t00114 changes state to L-Arginine.
312.t00006/274.t00008 binds 333.t00002 group (333.t00002, 250.t00011, 319.t00001, 122.t00028, 7.t00081, 141.t00008).

Genes
25.t00015 (EHI_023410): hypothetical protein [K04718; EC 2.7.1.91]
46.t00053 (EHI_194420): protein kinase domain containing protein [K04371; EC 2.7.11.24]
183.t00006 (EHI_079260): dual specificity protein phosphatase [K04459; EC 3.1.3.16, 3.1.3.48]
4.t00016 (EHI_053090): leucine rich repeat and phosphatase domain containing protein [K04459; EC 3.1.3.16, 3.1.3.48]
101.t00013 (EHI_059820): dual specificity protein phosphatase [K04459; EC 3.1.3.16, 3.1.3.48]
107.t00002 (EHI_048550): dual specificity protein phosphatase [K04459; EC 3.1.3.16, 3.1.3.48]
309.t00009 (EHI_141350): phospholipid-transporting ATPase IA [K14802; EC 7.6.2.1]
75.t00023 (EHI_188210): phospholipid-transporting P-type ATPase [K14802; EC 7.6.2.1]
597.t00003 (EHI_142740): hypothetical protein [K26935]
8.t00018 (EHI_140190): Rho family GTPase [K04392]
197.t00011 (EHI_197840): Rho family GTPase [K04392]
97.t00016 (EHI_181250): Rho family GTPase [K04392]
110.t00006 (EHI_067220): Rho family GTPase [K04392]
13.t00030 (EHI_153460): Rho family GTPase [K04392]
33.t00005 (EHI_136160): calreticulin [K08057]
312.t00006 (EHI_193090): hypothetical protein [K20179]
274.t00008 (EHI_135210): vacular protein sorting 33A [K20182]
333.t00002 (EHI_192810): small GTPase Rab7A [K07897; EC 3.6.5.2]
250.t00011 (EHI_001870): Rab family GTPase [K07897; EC 3.6.5.2]
319.t00001 (EHI_189100): small GTP binding protein Rab7 [K07897; EC 3.6.5.2]
122.t00028 (EHI_189990): Rab family GTPase [K07897; EC 3.6.5.2]
7.t00081 (EHI_081330): Rab family GTPase [K07897; EC 3.6.5.2]
141.t00008 (EHI_082070): Rab family GTPase [K07897; EC 3.6.5.2]
1.t00114 (EHI_148410): PQ loop repeat protein [K23678]
6.t00005 (EHI_152330): Arginase [K01476; EC 3.5.3.1]
36.t00008 (EHI_100430): ornithine decarboxylase [K01581; EC 4.1.1.17]
334.t00005 (EHI_020250): lecithin:cholesterol acyltransferase domain-containing protein [K06129; EC 3.1.1.5]
